One subsystem of Roseitalea-porphyridii (paromita98/RECONSTRUCTION-OF-GENOME-SCALE-METABOLIC-MODEL), a genome-scale metabolic model of Roseitalea porphyridii: 30 reactions and 5 genes.

- H2O + AMP => Phosphate + Adenosine in the cytosol. Adenosine 5'-monophosphate phosphohydrolase (EC 3.1.3.5), encoded by NZ_CP036532_1_3005524_3003995.
- Phosphate + Adenosine <=> Adenine + Ribose 1-phosphate in the cytosol. Adenosine:phosphate alpha-D-ribosyltransferase (EC 2.4.2.1), encoded by NZ_CP036532_1_2338307_2337651.
- Phosphate + Deoxyadenosine <=> Adenine + deoxyribose-1-phosphate in the cytosol. Deoxyadenosine:orthophosphate ribosyltransferase (EC 2.4.2.1), encoded by NZ_CP036532_1_2338307_2337651.
- Phosphate + Deoxyguanosine <=> Guanine + deoxyribose-1-phosphate in the cytosol. Deoxyguanosine:orthophosphate ribosyltransferase (EC 2.4.2.2, 2.4.2.4), encoded by NZ_CP036532_1_2338307_2337651 or NZ_CP036532_1_340185_338920.
- Phosphate + Guanosine <=> Ribose 1-phosphate + Guanine in the cytosol. guanosine:phosphate alpha-D-ribosyltransferase (EC 2.4.2.1), encoded by NZ_CP036532_1_2338307_2337651.
- Phosphate + Inosine <=> Ribose 1-phosphate + HYXN in the cytosol. inosine:phosphate alpha-D-ribosyltransferase (EC 2.4.2.1), encoded by NZ_CP036532_1_2338307_2337651.
- H2O + NAD + HYXN <=> H+ + NADH + XAN in the cytosol. hypoxanthine:NAD+ oxidoreductase (EC 1.17.1.4), encoded by NZ_CP036532_1_1073292_1074701.
- H2O + NAD + XAN <=> H+ + NADH + Urate in the cytosol. xanthine:NAD+ oxidoreductase (EC 1.17.1.4, 1.1.1.204), no gene assigned.
- Phosphate + Deoxyinosine <=> HYXN + deoxyribose-1-phosphate in the cytosol. Deoxyinosine:orthophosphate ribosyltransferase (EC 2.4.2.2, 2.4.2.4), encoded by NZ_CP036532_1_2338307_2337651 or NZ_CP036532_1_340185_338920.
- Phosphate + Deoxyuridine <=> Uracil + deoxyribose-1-phosphate in the cytosol. deoxyuridine:orthophosphate 2-deoxy-D-ribosyltransferase (EC 2.4.2.2, 2.4.2.4), encoded by NZ_CP036532_1_2338307_2337651 or NZ_CP036532_1_340185_338920.
- Phosphate + Nebularine <=> Ribose 1-phosphate + Purine in the cytosol. purine-nucleoside:phosphate ribosyltransferase (EC 2.4.2.1), encoded by NZ_CP036532_1_2338307_2337651.
- H2O + CMP => Phosphate + Cytidine in the cytosol. Cytidine-5'-monophosphate phosphohydrolase (EC 3.1.3.5), encoded by NZ_CP036532_1_3005524_3003995.
- H2O + UMP => Phosphate + Uridine in the cytosol. Uridine 5'-monophosphate phosphohydrolase (EC 3.1.3.5), encoded by NZ_CP036532_1_3005524_3003995.
- H2O + IMP => Phosphate + Inosine in the cytosol. Inosine 5'-monophosphate phosphohydrolase (EC 3.1.3.5), encoded by NZ_CP036532_1_3005524_3003995.
- H2O + NAD + IMP <=> H+ + NADH + XMP in the cytosol. IMP:NAD+ oxidoreductase (EC 1.1.1.205, 1.2.1.14), encoded by NZ_CP036532_1_885777_887222.
- H2O + XMP => Phosphate + Xanthosine in the cytosol. Xanthosine 5'-phosphate phosphohydrolase (EC 3.1.3.5), encoded by NZ_CP036532_1_3005524_3003995.
- Phosphate + Xanthosine => Ribose 1-phosphate + XAN in the cytosol. Xanthosine:orthophosphate ribosyltransferase (EC 2.4.2.1), encoded by NZ_CP036532_1_2338307_2337651.
- H2O + GMP => Phosphate + Guanosine in the cytosol. Guanosine 5'-monophosphate phosphohydrolase (EC 3.1.3.5), encoded by NZ_CP036532_1_3005524_3003995.
- H2O + dTMP => Phosphate + Thymidine in the cytosol. Thymidylate 5'-phosphohydrolase (EC 3.1.3.5), encoded by NZ_CP036532_1_3005524_3003995.
- H2O + dCMP => Phosphate + Deoxycytidine in the cytosol. 2'-Deoxycytidine 5'-monophosphate phosphohydrolase (EC 3.1.3.5), encoded by NZ_CP036532_1_3005524_3003995.
- H2O + dGMP => Phosphate + Deoxyguanosine in the cytosol. 2'-Deoxyguanosine 5'-monophosphate phosphohydrolase (EC 3.1.3.5), encoded by NZ_CP036532_1_3005524_3003995.
- H2O + dAMP => Phosphate + Deoxyadenosine in the cytosol. 2'-Deoxyadenosine 5'-monophosphate phosphohydrolase (EC 3.1.3.5), encoded by NZ_CP036532_1_3005524_3003995.
- H2O + dUMP => Phosphate + Deoxyuridine in the cytosol. 2'-Deoxyuridine 5'-monophosphate phosphohydrolase (EC 3.1.3.5), encoded by NZ_CP036532_1_3005524_3003995.
- H2O + Nicotinamide ribonucleotide => Phosphate + N-Ribosylnicotinamide in the cytosol. Nicotinamide ribonucleotide phosphohydrolase (EC 3.1.3.5), encoded by NZ_CP036532_1_3005524_3003995.
- Phosphate + N-Ribosylnicotinamide => H+ + Ribose 1-phosphate + Nicotinamide in the cytosol. N-Ribosylnicotinamide:orthophosphate ribosyltransferase (EC 2.4.2.1), encoded by NZ_CP036532_1_2338307_2337651.
- H2O + Nicotinate ribonucleotide => Phosphate + Nicotinate D-ribonucleoside in the cytosol. Nicotinate D-ribonucleotide phosphohydrolase (EC 3.1.3.5), encoded by NZ_CP036532_1_3005524_3003995.
- Phosphate + Nicotinate D-ribonucleoside => H+ + Ribose 1-phosphate + Niacin in the cytosol. Nicotinate D-ribonucleoside:orthophosphate ribosyltransferase (EC 2.4.2.1), encoded by NZ_CP036532_1_2338307_2337651.
- H2O + 5'-Ribonucleotide => Phosphate + H+ + Ribonucleoside in the cytosol. 5'-ribonucleotide phosphohydrolase (EC 3.1.3.5), encoded by NZ_CP036532_1_3005524_3003995.
- H2O + dIMP => Phosphate + Deoxyinosine in the cytosol. 5'-nucleotidase (dIMP) (EC 3.1.3.5), encoded by NZ_CP036532_1_3005524_3003995.
- H2O + NAD + 6-Thioinosine 5'-monophosphate <=> H+ + NADH + 6-Thioxanthine 5'-monophosphate in the cytosol. 6-thioinosine 5'-monophosphate:NAD+ oxidoreductase (EC 1.1.1.205, 1.2.1.14), encoded by NZ_CP036532_1_885777_887222.

Genes: NZ_CP036532_1_3005524_3003995, NZ_CP036532_1_885777_887222, NZ_CP036532_1_2338307_2337651, NZ_CP036532_1_1073292_1074701, NZ_CP036532_1_340185_338920

Subsystem: inosine 5'-phosphate degradation